Aromatic Compound degradation in Parageobacillus caldoxylosilyticus NBRC 107762
Subsystem of EMBL GEMs Parageobacillus caldoxylosilyticus NBRC 107762, a genome-scale metabolic model of Parageobacillus caldoxylosilyticus NBRC 107762. It holds 6 reactions and 2 genes.
The model file names no subsystems; reactions are grouped by the subsystem or pathway that their identifiers have in BiGG, VMH, KEGG or MetaCyc, so a group may be only a fragment of its pathway.

1. Benzoylsuccinyl-CoA thiolase (BSCT)
   CoA + 4 H+ + O-Succinylbenzoyl-CoA <=> Succinyl-CoA + Benzoyl-CoA  (cytosol)

2. Succinyl:4-hydroxybenzoate CoA transferase (SUCBZT2)
   4-Hydroxybenzoate + Succinyl-CoA <=> Succinate + 4 hydroxybenoyl CoA  (cytosol)

3. Benzaldehyde dehydrogenase (BZDH), EC 1.2.1.29
   H2O + NAD+ + Benzaldehyde => 2 H+ + NADH + Benzoate  (cytosol)
   Genes: WP_042411823.1

4. Benzoate CoA ligase (BCOALIG), EC 6.2.1.25
   ATP + CoA + 4 H+ + Benzoate => AMP + Diphosphate + Benzoyl-CoA  (cytosol)
   Genes: WP_042411144.1

5. VNDH 2 (VNDH_2), EC 1.2.1.64
   H2O + NAD+ + 4-Hydroxybenzaldehyde => 4-Hydroxybenzoate + 2 H+ + NADH  (cytosol)
   Genes: WP_042411823.1

6. 4-hydroxybenzoate--coenzyme A ligase (BCOALIG2), EC 6.2.1.27
   4-Hydroxybenzoate + ATP + CoA => AMP + Diphosphate + 4 hydroxybenoyl CoA  (cytosol)
   Genes: WP_042411144.1